Carbohydrate-active enzymes of one genome, by CAZy family (locus or protein name [GenBank protein]).
Glycoside Hydrolases (GH) in 36 proteins; GlycosylTransferases (GT) in 36 proteins; Polysaccharide Lyases (PL) in 2 proteins; Carbohydrate Esterases (CE) in 12 proteins; Carbohydrate-Binding Modules (CBM) in 15 proteins

GH1 (7): I4W80_10870 [QSI43026.1]; I4W80_01440 [QSI44809.1]; I4W80_18705 [QSI46418.1]; I4W80_08975 [QSI46216.1]; I4W80_18150 [QSI44384.1]; I4W80_18295 [QSI44411.1]; I4W80_18610 [QSI44469.1]
GH3 (1): I4W80_01005 [QSI44729.1]
GH4 (3): I4W80_17980 [QSI44350.1]; I4W80_09020 [QSI46225.1]; I4W80_03545 [QSI45196.1]
GH5 (1): I4W80_08140 [QSI46053.1]
GH9+CBM3 (1): I4W80_08125 [QSI46050.1]
GH10 (1): I4W80_08135 [QSI46052.1]
GH11 (1): I4W80_09410 [QSI42741.1]
GH13 (1): I4W80_03855 (TreC) [QSI45257.1]
GH16 (1): I4W80_02815 [QSI45062.1]
GH23 (2): I4W80_09500 [QSI42759.1]; I4W80_05750 [QSI45600.1]
GH28 (1): I4W80_15585 [QSI43891.1]
GH30 (1): I4W80_09005 [QSI46222.1]
GH32 (1): I4W80_17745 [QSI46409.1]
GH33 (1): I4W80_15550 [QSI43884.1]
GH38 (1): I4W80_01465 (MngB) [QSI44814.1]
GH42 (1): I4W80_18535 [QSI44455.1]
GH43+CBM6 (1): I4W80_09010 [QSI46223.1]
GH43+CBM91 (1): I4W80_09430 [QSI42745.1]
GH48 (1): I4W80_08130 [QSI46051.1]
GH51 (1): I4W80_13145 [QSI43450.1]
GH53 (1): I4W80_18530 [QSI44454.1]
GH73 (2): I4W80_12880 [QSI43400.1]; I4W80_16725 [QSI44111.1]
GH105 (1): I4W80_13890 [QSI43594.1]
GH126 (1): I4W80_02460 [QSI45000.1]
GH171 (1): I4W80_01000 [QSI44728.1]
GT1 (1): I4W80_16125 [QSI43996.1]
GT2 (14): I4W80_09750 [QSI42808.1]; I4W80_14060 [QSI43626.1]; I4W80_17675 [QSI46408.1]; I4W80_04235 [QSI45330.1]; I4W80_16025 [QSI43977.1]; I4W80_17495 [QSI44258.1]; I4W80_16605 [QSI44087.1]; I4W80_16040 [QSI43980.1]; I4W80_16395 [QSI44048.1]; I4W80_17720 [QSI44302.1]; I4W80_16810 [QSI44128.1]; I4W80_03600 [QSI45207.1]; I4W80_03655 [QSI45218.1]; I4W80_02475 [QSI45003.1]
GT4 (5): I4W80_10170 (BshA) [QSI42890.1]; I4W80_16045 [QSI43981.1]; I4W80_16600 [QSI44086.1]; I4W80_16035 [QSI43979.1]; I4W80_16630 [QSI44092.1]
GT26 (1): I4W80_16715 [QSI44109.1]
GT28 (2): I4W80_09915 [QSI42841.1]; I4W80_07410 (MurG) [QSI45910.1]
GT51 (4): I4W80_10105 [QSI42877.1]; I4W80_05095 [QSI45476.1]; I4W80_14795 [QSI43742.1]; I4W80_17445 [QSI44248.1]
GT119 (5): I4W80_17785 [QSI44314.1]; I4W80_07405 (SpovE) [QSI45909.1]; I4W80_07215 (FtsW) [QSI45874.1]; I4W80_14365 (FtsW) [QSI43662.1]; I4W80_14360 (RodA) [QSI43661.1]
GT122 (1): I4W80_16030 [QSI43978.1]
GTnc (3): I4W80_17645 [QSI44288.1]; I4W80_03595 [QSI45206.1]; I4W80_03605 [QSI45208.1]
PL1 (1): I4W80_18035 [QSI44361.1]
PL9 (1): I4W80_17965 [QSI44347.1]
CE4 (6): I4W80_11805 [QSI43199.1]; I4W80_16090 [QSI43990.1]; I4W80_03960 (PdaA) [QSI45278.1]; I4W80_00955 (PdaB) [QSI44724.1]; I4W80_11870 [QSI43210.1]; I4W80_08200 [QSI46065.1]
CE7 (1): I4W80_01905 [QSI44896.1]
CE8 (1): I4W80_09315 [QSI46282.1]
CE9 (1): I4W80_16300 (NagA) [QSI44029.1]
CE12 (1): I4W80_04105 [QSI45305.1]
CE14 (1): I4W80_10175 (Bshb1) [QSI42891.1]
CEnc (1): I4W80_05965 [QSI45639.1]
CBM50 (7): I4W80_10485 [QSI42953.1]; I4W80_10450 [QSI42946.1]; I4W80_14490 [QSI43685.1]; I4W80_12595 [QSI43347.1]; I4W80_06135 [QSI45671.1]; I4W80_06825 [QSI45802.1]; I4W80_12455 (SafA) [QSI43321.1]
CBM50+CBM50 (2): I4W80_09530 [QSI42765.1]; I4W80_04805 [QSI45421.1]
CBM50+CBM50+CBM50+CBM50 (1): I4W80_09615 [QSI42781.1]
CBM50+CBM50+GH18 (1): I4W80_00120 [QSI44583.1]
CBM63 (1): I4W80_10765 [QSI43007.1]

Name of this entry: Bacillus altitudinis 1817.